# Sphingolipid metabolism - Enterococcus sp. SB12
KEGG pathway enq00600
Organism: Enterococcus sp. SB12 (Prokaryotes > Bacteria > Bacilli > Enterococcus)
The steps and any description are KEGG's general ones. This genome's genes are matched to them by orthology.
Only part of this genome's gene assignments is listed here.
Class: Metabolism > Lipid metabolism

Reactions
* Digalactosylceramide => Galactosylceramide. Digalactosylceramide + H2O <=> Galactosylceramide + D-Galactose (R04019, EC 3.2.1.22). Catalysed by alpha-galactosidase: RBL01_005320.
* Lactosylceramide => Glucosylceramide. Lactosylceramide + H2O <=> Glucosylceramide + D-Galactose (R03355, EC 3.2.1.23). Catalysed by beta-galactosidase: RBL01_005330.
* alpha-D-Galactosyl-(1->4)-beta-D-galactosyl-(1->4)-beta-D-glucosyl-(1<->1)-ceramide => Lactosylceramide. alpha-D-Galactosyl-(1->4)-beta-D-galactosyl-(1->4)-beta-D-glucosyl-(1<->1)-ceramide + H2O <=> D-Galactose + Lactosylceramide (R03618, EC 3.2.1.22). Catalysed by alpha-galactosidase: RBL01_005320.
